Caprolactam degradation in Firmicutes bacterium CAG:272 (metagenomic species pangenome msp_0447)
Subsystem of Gut microbiome atlas model msp_0447, a genome-scale metabolic model of Firmicutes bacterium CAG:272 (metagenomic species pangenome msp_0447). It holds 3 reactions.
The model file names no subsystems; reactions are grouped by the subsystem or pathway that their identifiers have in BiGG, VMH, KEGG or MetaCyc, so a group may be only a fragment of its pathway.

1. cyclohexanol:NAD+ oxidoreductase, EC 1.1.1.90, 1.1.1.245
   NADH + H+ + Cyclohexanone -> NAD + Hexalin  (cytosol)

2. epsilon-Caprolactone lactonohydrolase, EC 3.1.1.17
   H2O + 2-Oxepanone -> H+ + 6-Hydroxyhexanoate  (cytosol)

3. 6-Hydroxyhexanoate:NADP+ oxidoreductase, EC 1.1.1.2
   NADPH + H+ + 6-Oxohexanoate -> NADP + 6-Hydroxyhexanoate  (cytosol)